Organism: Chloebia gouldiae. Proteins placed by automatic annotation (unreviewed entries).

Sub-pathway: L-cysteine from L-homocysteine and L-serine
Step 1 of 2: cystathionine beta-synthase (EC 4.2.1.22). Genes: DV515_00003538 (A0A3L8SSG5)
  L-homocysteine + L-serine = L,L-cystathionine + H2O [RHEA:10112]

Not placed at a step:
Other members. Genes: DV515_00017219 (A0A3L8R0V2), DV515_00016119 (A0A3L8RT93)

Pathway: L-cysteine biosynthesis (amino-acid biosynthesis) in Chloebia gouldiae.
